# Biosynthesis of various plant secondary metabolites - Chryseobacterium arthrosphaerae
KEGG pathway carh00999
Organism: Chryseobacterium arthrosphaerae (Prokaryotes > Bacteria > Bacteroidota > Chryseobacterium)
Genes are placed on KEGG's reference pathway by orthology. The organism may not use every step.
Class: Metabolism > Biosynthesis of other secondary metabolites

## Reactions
  L-Methionine => S-Adenosyl-L-methionine. Orthophosphate + Diphosphate + S-Adenosyl-L-methionine <=> ATP + L-Methionine + H2O (R00177, EC 2.5.1.6). Catalysed by S-adenosylmethionine synthetase: EGY05_20215.
  cis-beta-D-Glucosyl-2-hydroxycinnamate => cis-2-Hydroxycinnamate. cis-beta-D-Glucosyl-2-hydroxycinnamate + H2O <=> cis-2-Hydroxycinnamate + D-Glucose (R04998, EC 3.2.1.21). Catalysed by beta-glucosidase: bglX (EGY05_07260), bglX (EGY05_12375), EGY05_14320.
